MapMan bin: Cell cycle organisation > DNA replication > elongation > DNA polymerase delta complex > component POLD2
Species: Zoysia japonica ssp. nagirizaki
Database: MapMan bin assignment (PLAZA 5.0)
Identifier: 13.2.3.2.2
Parent bin: Cell cycle organisation > DNA replication > elongation > DNA polymerase delta complex

Genes assigned to this bin (1):
- Zjn_sc00002.1.g15890.1.sm.mkhc
